One subsystem of 1585976.5 (emmamglass/ProbioticsAndWomensHealth), a genome-scale metabolic model of Bergeyella cardium: 7 reactions and 7 genes.
The model file names no subsystems; reactions are grouped by the subsystem or pathway that their identifiers have in BiGG, VMH, KEGG or MetaCyc, so a group may be only a fragment of its pathway.
The model names genes by KEGG entries, such as fbu:UJ101_00970. These are probably homologs, not this organism's own genes.

- Glycine -> Iminoglycine + 2 H+ in the cytosol. glycine oxidase (EC 1.4.3.19), encoded by fbu:UJ101_00970.
- Toxopyrimidine + ATP <-> ADP + H+ + 4-Amino-5-phosphomethyl-2-methylpyrimidine in the cytosol. Hydroxymethylpyrimidine Kinase (Phosphorylating) (EC 2.7.1.49), encoded by pru:PRU_2766.
- 4-Amino-5-phosphomethyl-2-methylpyrimidine + ATP <-> 4-Amino-2-methyl-5-diphosphomethylpyrimidine + ADP in the cytosol. Hydroxymethylpyrimidine Phosphokinase (EC 2.7.4.7), encoded by pru:PRU_2766.
- Thiamine phosphate + H2O -> Thiamin + Phosphate + H+ in the cytosol. Rxnqt-4191.D (EC 3.1.3.-, 3.1.3.100, 3.1.3.2), encoded by bcad:DBX24_01620 or bcad:DBX24_06725 or psuu:Psuf_007680.
- ATP + Thiamin <-> AMP + TPP + H+ in the cytosol. Thiamine Pyrophosphokinase (EC 2.7.6.2), encoded by bcad:DBX24_01430.
- TPP + H2O <-> Phosphate + H+ + Thiamine phosphate in the cytosol. Thiamin Diphosphate Phosphohydrolase (EC 3.6.1.15), encoded by bcad:DBX24_06725 or psuu:Psuf_007680.
- ATP + Thiamine phosphate -> ADP + TPP in the cytosol. ATP:thiamin-phosphate phosphotransferase (EC 2.7.4.16), encoded by bcad:DBX24_04455.

Subsystem: Thiamine metabolism